Pectin degradation in Enterobacter genomosp. O

Class: Glycan metabolism. Proteins placed by automatic annotation (unreviewed entries).

Sub-pathway: 2-dehydro-3-deoxy-D-gluconate from pectin
Step 4 of 5: 5-dehydro-4-deoxy-D-glucuronate isomerase (EC 5.3.1.17). Genes: kduI (AWI28_00405, A0A0X4EM22)
  5-dehydro-4-deoxy-D-glucuronate = 3-deoxy-D-glycero-2,5-hexodiulosonate [RHEA:23896]
